Inositol phosphate metabolism in Bacteroides xylanisolvens ERR2221366
Subsystem of AGORA2 Bacteroides xylanisolvens ERR2221366, a genome-scale metabolic model of Bacteroides xylanisolvens ERR2221366, version 2.01. It holds 5 reactions and 5 genes.

1. Myo-inositol-1-phosphate isomerase (MI1PI), EC 5.5.1.4
   1D-myo-inositol 1-phosphate(2-) <-> D-Glucose 6-phosphate  (cytosol)
   Genes: ERR2221366.contigs.RAST.CDS.3420

2. Myo-Inositol 1-Phosphatase (MI1PP), EC 3.1.3.25
   H2O + 1D-myo-inositol 1-phosphate(2-) -> myo-inositol + phosphate  (cytosol)
   Genes: ERR2221366.contigs.RAST.CDS.2990

3. inositol 2 dehydrogenase (INS2D), EC 1.1.1.18
   myo-inositol + NAD+ -> 2-Inosose + H+ + NADH  (cytosol)
   Genes: ERR2221366.contigs.RAST.CDS.3189 or ERR2221366.contigs.RAST.CDS.3966 or ERR2221366.contigs.RAST.CDS.3188

4. Myo-Inositol 3-Phosphatase (MI3PP), EC 3.1.3.25
   H2O + 1D-myo-inositol 3-phosphate(2-) -> myo-inositol + phosphate  (cytosol)
   Genes: ERR2221366.contigs.RAST.CDS.2990

5. Myo-Inositol 4-Phosphatase (MI4PP), EC 3.1.3.25
   H2O + 1D-myo-inositol 4-phosphate(2-) -> myo-inositol + phosphate  (cytosol)
   Genes: ERR2221366.contigs.RAST.CDS.2990